DUMP biosynthesis in Drosophila melanogaster

Class: Pyrimidine metabolism. Proteins placed by automatic annotation (unreviewed entries).

Sub-pathway: dUMP from dCTP (dUTP route)
Step 2 of 2: dUTP diphosphatase (EC 3.6.1.23). Genes: dUTPase (CG4584, Q8IPB1)
  dUTP + H2O = dUMP + diphosphate + H(+) [RHEA:10248]

Not placed at a step:
Other members. Genes: dUTPase-RB (C6SV42), BcDNA.LD08534 (Q7KLW4)
